# Selenocompound metabolism - Raphanus sativus (radish)
KEGG pathway rsz00450
Organism: Raphanus sativus (radish) (Eukaryotes > Plants > Eudicots > Mustard family)
The steps and any description are KEGG's general ones. This genome's genes are matched to them by orthology.
Class: Metabolism > Metabolism of other amino acids

Reactions
  L-Selenocysteine => L-Alanine + Hydrogen selenide. L-Selenocysteine + Reduced acceptor <=> Hydrogen selenide + L-Alanine + Acceptor (R03599, EC 4.4.1.16). Catalysed by cysteine desulfurase / selenocysteine lyase: 108861277, 130509266.
  Selenate => Adenylyl selenate. ATP + Selenate <=> Diphosphate + Adenylyl selenate (R04929, EC 2.7.7.4). Catalysed by 3'-phosphoadenosine 5'-phosphosulfate synthase: 108814520, 108820955, 108830873, 108835579, 108843026, 108854410, 108862542.
  L-Selenocysteine => L-Selenocystathionine. O-Phosphorylhomoserine + L-Selenocysteine <=> L-Selenocystathionine + Orthophosphate (R04944, EC 2.5.1.48). Catalysed by cystathionine gamma-synthase: 108805200, 108816558, 108859429.
  L-Selenocystathionine => Selenohomocysteine. L-Selenocystathionine + H2O <=> Selenohomocysteine + Ammonia + Pyruvate (R04941, EC 4.4.1.13). Catalysed by cysteine-S-conjugate beta-lyase: 108831221, 130511770.
  Selenohomocysteine => L-Selenomethionine. Selenohomocysteine + 5-Methyltetrahydropteroyltri-L-glutamate <=> L-Selenomethionine + Tetrahydropteroyltri-L-glutamate (R09365, EC 2.1.1.14). Catalysed by 5-methyltetrahydropteroyltriglutamate--homocysteine methyltransferase: 108814831, 108817566, 108839717, 108847402, 108847732, 108863130, 130501733.
  L-Selenomethionine => Methaneselenol. L-Selenomethionine + H2O <=> Methaneselenol + Ammonia + 2-Oxobutanoate (R04770, EC 4.4.1.11). Catalysed by methionine-gamma-lyase: 108824080.
  L-Selenomethionine <=> Se-Methylselenomethionine. S-Adenosyl-L-methionine + L-Selenomethionine <=> S-Adenosyl-L-homocysteine + Se-Methylselenomethionine (R04772, EC 2.1.1.12). Catalysed by methionine S-methyltransferase: 108842566.
  L-Selenomethionine => Selenomethionyl-tRNA(Met). ATP + L-Selenomethionine + tRNA(Met) <=> AMP + Diphosphate + Selenomethionyl-tRNA(Met) (R04773, EC 6.1.1.10). Catalysed by methionyl-tRNA synthetase: 108820096, 108834717, 108855291, 108863467.
  L-Selenocysteine => L-Selenocystathionine. O-Succinyl-L-homoserine + L-Selenocysteine <=> L-Selenocystathionine + Succinate (R04946, EC 2.5.1.48). Catalysed by cystathionine gamma-synthase: 108805200, 108816558, 108859429.
  Selenite => Hydrogen selenide. Hydrogen selenide + 3 NADP+ + 3 H2O <=> Selenite + 3 NADPH + 5 H+ (R03596, EC 1.8.1.9). Catalysed by thioredoxin reductase (NADPH): 108813326, 108821616, 108823084, 108827599, 108844260, 108855337, 108863416, 130494231, 130509319.
  Methylselenic acid => Methaneselenol. 2 NADPH + 2 H+ + Methylselenic acid <=> 2 NADP+ + 2 H2O + Methaneselenol (R09372, EC 1.8.1.9). Catalysed by thioredoxin reductase (NADPH): 108813326, 108821616, 108823084, 108827599, 108844260, 108855337, 108863416, 130494231, 130509319.
